KBase model GCF_000969645.2: Fatty acid elongation
Organism: Janthinobacterium sp. B9-8
17 reactions and 4 genes.
The model file names no subsystems; reactions are grouped by the subsystem or pathway that their identifiers have in BiGG, VMH, KEGG or MetaCyc, so a group may be only a fragment of its pathway.

1. (S)-3-Hydroxyhexadecanoyl-CoA:NAD+ oxidoreductase (rxn03239_c0), EC 1.1.1.211, 1.1.1.35
   NAD + (S)-3-Hydroxyhexadecanoyl-CoA <=> NADH + H+ + 3-Oxopalmitoyl-CoA  (cytosol)
   Genes: VN23_RS08630

2. myristoyl-CoA:acetylCoA C-myristoyltransferase (rxn02804_c0), EC 2.3.1.155, 2.3.1.16
   Acetyl-CoA + Myristoyl-CoA <=> CoA + 3-Oxopalmitoyl-CoA  (cytosol)
   Genes: VN23_RS08625 and VN23_RS01070

3. Hexanoyl-CoA:acetyl-CoA C-acyltransferase (rxn03248_c0), EC 2.3.1.16
   Acetyl-CoA + Hexanoyl-CoA <=> CoA + 3-Oxooctanoyl-CoA  (cytosol)
   Genes: VN23_RS08625 and VN23_RS01070

4. (S)-Hydroxyoctanoyl-CoA:NAD+ oxidoreductase (rxn03246_c0), EC 1.1.1.211, 1.1.1.35
   NAD + (S)-Hydroxyoctanoyl-CoA <=> NADH + H+ + 3-Oxooctanoyl-CoA  (cytosol)
   Genes: VN23_RS08630

5. (S)-Hydroxydecanoyl-CoA hydro-lyase (rxn03245_c0), EC 4.2.1.17, 4.2.1.74
   (S)-Hydroxydecanoyl-CoA <=> H2O + (2E)-Decenoyl-CoA  (cytosol)
   Genes: VN23_RS08630 and VN23_RS06755

6. (S)-3-Hydroxydodecanoyl-CoA hydro-lyase (rxn02911_c0), EC 4.2.1.17, 4.2.1.74
   (S)-3-Hydroxydodecanoyl-CoA <=> H2O + (2E)-Dodecenoyl-CoA  (cytosol)
   Genes: VN23_RS08630 and VN23_RS06755

7. (S)-3-Hydroxytetradecanoyl-CoA:NAD+ oxidoreductase (rxn06777_c0), EC 1.1.1.211, 1.1.1.35
   NAD + (S)-3-Hydroxytetradecanoyl-CoA <=> NADH + H+ + 3-Oxotetradecanoyl-CoA  (cytosol)
   Genes: VN23_RS08630

8. Lauroyl-CoA:acetyl-CoA C-acyltransferase (rxn06510_c0), EC 2.3.1.16
   Acetyl-CoA + Lauroyl-CoA <=> CoA + 3-Oxotetradecanoyl-CoA  (cytosol)
   Genes: VN23_RS08625 and VN23_RS01070

9. (S)-3-Hydroxyhexadecanoyl-CoA hydro-lyase (rxn03240_c0), EC 4.2.1.17, 4.2.1.74
   (S)-3-Hydroxyhexadecanoyl-CoA <=> H2O + (2E)-Hexadecenoyl-CoA  (cytosol)
   Genes: VN23_RS08630 and VN23_RS06755

10. (S)-Hydroxydecanoyl-CoA:NAD+ oxidoreductase (rxn03244_c0), EC 1.1.1.211, 1.1.1.35
   NAD + (S)-Hydroxydecanoyl-CoA <=> NADH + H+ + 3-Oxodecanoyl-CoA  (cytosol)
   Genes: VN23_RS08630

11. Octanoyl-CoA:acetyl-CoA C-acyltransferase (rxn02680_c0), EC 2.3.1.16
   Acetyl-CoA + Octanoyl-CoA <=> CoA + 3-Oxodecanoyl-CoA  (cytosol)
   Genes: VN23_RS08625 and VN23_RS01070

12. (S)-Hydroxyoctanoyl-CoA hydro-lyase (rxn03247_c0), EC 4.2.1.17, 4.2.1.74
   (S)-Hydroxyoctanoyl-CoA <=> H2O + (2E)-Octenoyl-CoA  (cytosol)
   Genes: VN23_RS08630 and VN23_RS06755

13. Decanoyl-CoA:acetyl-CoA C-acyltransferase (rxn03243_c0), EC 2.3.1.16
   Acetyl-CoA + Decanoyl-CoA <=> CoA + 3-Oxododecanoyl-CoA  (cytosol)
   Genes: VN23_RS08625 and VN23_RS01070

14. (S)-3-Hydroxydodecanoyl-CoA:NAD+ oxidoreductase (rxn03242_c0), EC 1.1.1.211, 1.1.1.35
   NAD + (S)-3-Hydroxydodecanoyl-CoA <=> NADH + H+ + 3-Oxododecanoyl-CoA  (cytosol)
   Genes: VN23_RS08630

15. (S)-Hydroxyhexanoyl-CoA:NAD+ oxidoreductase (rxn03249_c0), EC 1.1.1.211, 1.1.1.35
   NAD + (S)-Hydroxyhexanoyl-CoA <=> NADH + H+ + 3-Oxohexanoyl-CoA  (cytosol)
   Genes: VN23_RS08630

16. butanoyl-CoA:acetyl-CoA C-butanoyltransferase (rxn00874_c0), EC 2.3.1.16, 2.3.1.9
   Acetyl-CoA + Butyryl-CoA <=> CoA + 3-Oxohexanoyl-CoA  (cytosol)
   Genes: (VN23_RS08625 and VN23_RS01070) or (VN23_RS08625 and VN23_RS01070)

17. (S)-3-Hydroxytetradecanoyl-CoA hydro-lyase (rxn03241_c0), EC 4.2.1.17, 4.2.1.74
   (S)-3-Hydroxytetradecanoyl-CoA <=> H2O + (2E)-Tetradecenoyl-CoA  (cytosol)
   Genes: VN23_RS08630 and VN23_RS06755

Genes: VN23_RS08630, VN23_RS08625, VN23_RS01070, VN23_RS06755